A KEGG organism pathway
Organism: Bradyrhizobium pachyrhizi (Prokaryotes > Bacteria > Alphaproteobacteria > Bradyrhizobium)
The steps and any description are KEGG's general ones. This genome's genes are matched to them by orthology.

Interactions and regulation (reference wiring, genes placed by orthology):
Key: -> activation, -| inhibition, => induced expression, =| repressed expression, --- binding, -+- dissociation, ..> indirect effect, -/- lost interaction, ... state change.
Orthophosphate is linked to QA639_04325 [phoR] (relation type not given)
QA639_04325 [phoR] -> phoB (phosphorylation)
phoB => QA639_01715 [ALP]
Potassium cation is linked to QA639_07635 [envZ] (relation type not given)
QA639_07635 [envZ] -> QA639_07640 [ompR] (phosphorylation)
Potassium cation -> QA639_32180 [kdpD]
QA639_32180 [kdpD] -> QA639_32175 [kdpE] (phosphorylation)
QA639_32175 [kdpE] => kdpA; kdpB; QA639_32185 [kdpC]
QA639_41280 [glnD] -> QA639_24280 [glnB]
QA639_24280 [glnB] -> QA639_23145 [glnL]
QA639_23145 [glnL] -> ntrC (phosphorylation)
ntrC => glnA group (glnA, QA639_33240 [glnA], QA639_04245 [glnA], QA639_19965 [glnA])
Nitrogen is linked to QA639_23145 [glnL] and QA639_23135 [ntrY] (relation type not given)
QA639_23135 [ntrY] -> QA639_23130 [ntrX] (phosphorylation)
QA639_23130 [ntrX] => nifA
QA639_03980 [chvG] -> QA639_03985 [chvI] (phosphorylation)
the complex of QA639_33015 [cheA]/QA639_02405 [cheA] + QA639_36180 [mcp] group (QA639_36180 [mcp], QA639_36695 [mcp], QA639_36820 [mcp], QA639_03920 [mcp], QA639_15130 [mcp], QA639_15420 [mcp], QA639_18360 [mcp], QA639_36815 [mcp]) + QA639_33010 [cheW]/QA639_02410 [cheW] -> QA639_33005 [cheY]/QA639_02415 [cheY]/QA639_07555 [cheY]; QA639_33000 [cheB]/QA639_23035 [cheB]/QA639_23025 [cheBR] (phosphorylation)
QA639_33000 [cheB]/QA639_23035 [cheB]/QA639_23025 [cheBR] -| QA639_36180 [mcp] group (demethylation)
QA639_32995 [cheR]/QA639_02420 [cheR]/QA639_23025 [cheBR] -> QA639_36180 [mcp] group (methylation)
QA639_15905 [divJ] -> QA639_25110 [pleD]; QA639_25115 [divK] (phosphorylation)
QA639_25115 [divK] -> QA639_16445 [pleC]/QA639_18085 [pleC]
QA639_25115 [divK] -| QA639_28295 [cckA] (indirect effect)
QA639_28295 [cckA] -> QA639_33020 [chpT] (phosphorylation)
QA639_33020 [chpT] -| QA639_36435 [cpdR] (phosphorylation)
QA639_33020 [chpT] -> QA639_32970 [ctrA] (phosphorylation)
QA639_16445 [pleC]/QA639_18085 [pleC] -> QA639_25110 [pleD] (phosphorylation)
QA639_25110 [pleD] is linked to 3',5'-Cyclic diGMP (relation type not given)
Oxygen is linked to QA639_33190 [fixL]/QA639_37180 [fixL]/QA639_13545 [fixL] (relation type not given)
QA639_33190 [fixL]/QA639_37180 [fixL]/QA639_13545 [fixL] -> fixJ (phosphorylation)
fixJ => nifA; QA639_33230 [fixK] group (QA639_33230 [fixK], QA639_33860 [fixK], QA639_37305 [fixK], QA639_05780 [fixK], QA639_13060 [fixK], QA639_13125 [fixK])
QA639_40565 [regB]/QA639_41365 [regB] -> QA639_40570 [regA]/QA639_41370 [regA] (phosphorylation)
QA639_40570 [regA]/QA639_41370 [regA] => QA639_34570 [CYC] group (QA639_34570 [CYC], QA639_38675 [CYC], QA639_40525 [CYC], QA639_02915 [CYC], QA639_07190 [CYC], QA639_07505 [CYC], QA639_17605 [CYC]); nifA; petA; QA639_11230 [fbcH]; ccoN; ccoO; QA639_33150 [ccoQ]/QA639_37140 [ccoQ]; ccoP; QA639_03430 [cydA]; cydB

Genes:
QA639_04325: ATP-binding protein [K07636; EC 2.7.13.3]
phoB (QA639_04355): phosphate regulon transcriptional regulator PhoB [K07657]
QA639_01715: alkaline phosphatase [K01077; EC 3.1.3.1]
QA639_01645: alkaline phosphatase D family protein [K01113; EC 3.1.3.1]
pstS (QA639_04330): phosphate ABC transporter substrate-binding protein PstS [K02040]
QA639_07635: ATP-binding protein [K07638; EC 2.7.13.3]
QA639_07640: response regulator transcription factor [K07659]
QA639_30960: Do family serine endopeptidase [K04771; EC 3.4.21.107]
QA639_16385: Do family serine endopeptidase [K04771; EC 3.4.21.107]
QA639_20235: trypsin-like peptidase domain-containing protein [K04771; EC 3.4.21.107]
QA639_18560: efflux RND transporter periplasmic adaptor subunit [K07799]
QA639_20380: MdtA/MuxA family multidrug efflux RND transporter periplasmic adaptor subunit [K07799]
QA639_22005: efflux RND transporter periplasmic adaptor subunit [K07799]
QA639_23255: efflux RND transporter periplasmic adaptor subunit [K07799]
QA639_20385: MdtB/MuxB family multidrug efflux RND transporter permease subunit [K07788]
QA639_23250: efflux RND transporter permease subunit [K07788]
QA639_05460: efflux RND transporter permease subunit [K07789]
QA639_20390: efflux RND transporter permease subunit [K07789]
QA639_23245: efflux RND transporter permease subunit [K07789]
QA639_26705: efflux RND transporter periplasmic adaptor subunit [K07798]
QA639_26700: CusA/CzcA family heavy metal efflux RND transporter [K07787]
QA639_30535: flagellin [K02406]
QA639_02400: flagellin [K02406]
QA639_28925: flagellin [K02406]
QA639_18400: MotA/TolQ/ExbB proton channel family protein [K02556]
QA639_32180: sensor histidine kinase KdpD [K07646; EC 2.7.13.3]
QA639_32175: response regulator transcription factor [K07667]
kdpA (QA639_32195): potassium-transporting ATPase subunit KdpA [K01546]
kdpB (QA639_32190): potassium-transporting ATPase subunit KdpB [K01547; EC 7.2.2.6]
QA639_32185: K(+)-transporting ATPase subunit C [K01548]
QA639_29685: tripartite tricarboxylate transporter permease [K07793]
QA639_31000: tripartite tricarboxylate transporter permease [K07793]
QA639_37405: tripartite tricarboxylate transporter permease [K07793]
QA639_06940: tripartite tricarboxylate transporter permease [K07793]
QA639_24625: tripartite tricarboxylate transporter permease [K07793]
QA639_29690: tripartite tricarboxylate transporter TctB family protein [K07794]
QA639_31005: tripartite tricarboxylate transporter TctB family protein [K07794]
QA639_06945: tripartite tricarboxylate transporter TctB family protein [K07794]
QA639_24630: tripartite tricarboxylate transporter TctB family protein [K07794]
QA639_29705: tripartite tricarboxylate transporter substrate-binding protein [K07795]
QA639_36175: tripartite tricarboxylate transporter substrate binding protein [K07795]
QA639_24635: tripartite tricarboxylate transporter substrate binding protein [K07795]
QA639_30995: tripartite tricarboxylate transporter substrate binding protein BugD [K07795]
QA639_24395: COX15/CtaA family protein [K02259; EC 1.17.99.9]
dnaA (QA639_00005): chromosomal replication initiator protein DnaA [K02313]
QA639_03980: sensor histidine kinase [K14980; EC 2.7.13.3]
QA639_03985: response regulator transcription factor [K14981]
QA639_25010: M15 family metallopeptidase [K08641; EC 3.4.13.22]
QA639_30190: CoA ester lyase [K01644; EC 4.1.3.34]
QA639_38120: CoA ester lyase [K01644; EC 4.1.3.34]
QA639_01875: CoA ester lyase [K01644; EC 4.1.3.34]
QA639_29260: NAD-dependent malic enzyme [K00027; EC 1.1.1.38]
QA639_16165: nucleotide sugar dehydrogenase [K00066; EC 1.1.1.132]
QA639_30350: histidine kinase [K07675; EC 2.7.13.3]
QA639_27750: response regulator transcription factor [K07689]
QA639_23690: response regulator transcription factor [K07689]
QA639_11830: serine hydrolase [K01467; EC 3.5.2.6]
QA639_31225: Flp family type IVb pilin [K02651]
QA639_38590: Flp family type IVb pilin [K02651]
QA639_16010: Flp family type IVb pilin [K02651]
QA639_17385: hypothetical protein [K02651]
QA639_17390: hypothetical protein [K02651]
cpaB (QA639_38600): Flp pilus assembly protein CpaB [K02279]
cpaB (QA639_17400): Flp pilus assembly protein CpaB [K02279]
cpaB (QA639_23295): Flp pilus assembly protein CpaB [K02279]
QA639_35825: type II and III secretion system protein family protein [K02280]
QA639_38605: type II and III secretion system protein family protein [K02280]
QA639_17445: type II and III secretion system protein family protein [K02280]
QA639_23300: type II and III secretion system protein family protein [K02280]
QA639_38615: AAA family ATPase [K02282]
QA639_17405: AAA family ATPase [K02282]
QA639_23310: AAA family ATPase [K02282]
QA639_38620: CpaF family protein [K02283; EC 7.4.2.8]
QA639_17410: CpaF family protein [K02283; EC 7.4.2.8]
QA639_38625: type II secretion system F family protein [K12510]
QA639_17415: type II secretion system F family protein [K12510]
QA639_38630: type II secretion system F family protein [K12511]
QA639_17420: type II secretion system F family protein [K12511]
QA639_10845: pilus assembly protein TadG-related protein [K27080]
QA639_41280: [protein-PII] uridylyltransferase [K00990; EC 2.7.7.59]
QA639_24280: P-II family nitrogen regulator [K04751]
QA639_23145: nitrogen regulation protein NR(II) [K07708; EC 2.7.13.3]
ntrC (QA639_23140): nitrogen regulation protein NR(I) [K07712]
QA639_33240: glutamine synthetase [K01915; EC 6.3.1.2]
QA639_04245: glutamine synthetase family protein [K01915; EC 6.3.1.2]
QA639_19965: glutamine synthetase beta-grasp domain-containing protein [K01915; EC 6.3.1.2]
glnA (QA639_24285): type I glutamate--ammonia ligase [K01915; EC 6.3.1.2]
QA639_23135: ATP-binding protein [K13598; EC 2.7.13.3]
QA639_23130: sigma-54 dependent transcriptional regulator [K13599]
nifA (QA639_34005): nif-specific transcriptional activator NifA [K02584]
QA639_30570: TIGR00366 family protein [K02106]
QA639_30600: acetyl-CoA C-acetyltransferase [K00626; EC 2.3.1.9]
QA639_36280: acetyl-CoA C-acyltransferase [K00626; EC 2.3.1.9]
QA639_38945: acetyl-CoA C-acetyltransferase [K00626; EC 2.3.1.9]
QA639_39290: acetyl-CoA C-acyltransferase [K00626; EC 2.3.1.9]
QA639_39605: acetyl-CoA C-acetyltransferase [K00626; EC 2.3.1.9]
QA639_41030: acetyl-CoA C-acetyltransferase [K00626; EC 2.3.1.9]
QA639_08235: acetyl-CoA C-acyltransferase [K00626; EC 2.3.1.9]
QA639_10990: acetyl-CoA C-acetyltransferase [K00626; EC 2.3.1.9]
QA639_15145: acetyl-CoA acetyltransferase [K00626; EC 2.3.1.9]
QA639_18680: acetyl-CoA acetyltransferase [K00626; EC 2.3.1.9]
QA639_18775: acetyl-CoA C-acyltransferase [K00626; EC 2.3.1.9]
QA639_25850: thiolase domain-containing protein [K00626; EC 2.3.1.9]
dctA (QA639_34480): C4-dicarboxylate transporter DctA [K11103]
QA639_14510: dicarboxylate/amino acid:cation symporter [K11103]
QA639_19345: dicarboxylate/amino acid:cation symporter [K11103]
QA639_20470: dicarboxylate/amino acid:cation symporter [K11103]
rpoN (QA639_00585): RNA polymerase factor sigma-54 [K03092]
QA639_35100: hydrogenase small subunit [K06282; EC 1.12.99.6]
QA639_35095: nickel-dependent hydrogenase large subunit [K06281; EC 1.12.99.6]
cybH (QA639_35090): Ni/Fe-hydrogenase, b-type cytochrome subunit [K03620]
QA639_32995: protein-glutamate O-methyltransferase CheR [K00575; EC 2.1.1.80]
QA639_02420: protein-glutamate O-methyltransferase CheR [K00575; EC 2.1.1.80]
QA639_23025: CheR family methyltransferase [K13924; EC 2.1.1.80, 3.1.1.61]
QA639_36180: methyl-accepting chemotaxis protein [K03406]
QA639_36695: PAS domain-containing methyl-accepting chemotaxis protein [K03406]
QA639_36820: methyl-accepting chemotaxis protein [K03406]
QA639_03920: methyl-accepting chemotaxis protein [K03406]
QA639_15130: methyl-accepting chemotaxis protein [K03406]
QA639_15420: methyl-accepting chemotaxis protein [K03406]
QA639_18360: methyl-accepting chemotaxis protein [K03406]
QA639_36815: methyl-accepting chemotaxis protein [K03406]
QA639_33010: chemotaxis protein CheW [K03408]
QA639_02410: chemotaxis protein CheW [K03408]
QA639_33015: hybrid sensor histidine kinase/response regulator [K03407; EC 2.7.13.3]
QA639_02405: hybrid sensor histidine kinase/response regulator [K03407; EC 2.7.13.3]
QA639_33005: response regulator [K03413]
QA639_02415: response regulator [K03413]
QA639_07555: response regulator [K03413]
QA639_33000: chemotaxis response regulator protein-glutamate methylesterase [K03412; EC 3.1.1.61, 3.5.1.44]
QA639_23035: chemotaxis protein CheB [K03412; EC 3.1.1.61, 3.5.1.44]
QA639_16445: ATP-binding protein [K07716; EC 2.7.13.3]
QA639_18085: ATP-binding protein [K07716; EC 2.7.13.3]
QA639_25110: PleD family two-component system response regulator [K02488; EC 2.7.7.65]
QA639_15905: ATP-binding protein [K11357; EC 2.7.13.3]
QA639_25115: response regulator [K11443]
QA639_28295: PAS domain-containing protein [K13587; EC 2.7.13.3]
QA639_33020: histidine phosphotransferase family protein [K13588]
QA639_32970: response regulator transcription factor [K13584]
QA639_36435: response regulator [K13589]
QA639_30635: TRAP transporter substrate-binding protein [K11688]
QA639_30630: TRAP transporter small permease [K11689]
QA639_09890: TRAP transporter small permease [K11689]
QA639_30625: TRAP transporter large permease subunit [K11690]
QA639_09885: TRAP transporter large permease [K11690]
QA639_33190: PAS domain S-box protein [K14986; EC 2.7.13.3]
QA639_37180: PAS domain S-box protein [K14986; EC 2.7.13.3]
QA639_13545: ATP-binding protein [K14986; EC 2.7.13.3]
fixJ (QA639_33195): response regulator FixJ [K14987]
fixJ (QA639_37185): response regulator FixJ [K14987]
QA639_33230: helix-turn-helix domain-containing protein [K15861]
QA639_33860: helix-turn-helix domain-containing protein [K15861]
QA639_37305: helix-turn-helix domain-containing protein [K15861]
QA639_05780: helix-turn-helix domain-containing protein [K15861]
QA639_13060: helix-turn-helix domain-containing protein [K15861]
QA639_13125: helix-turn-helix domain-containing protein [K15861]
QA639_06980: amino acid ABC transporter ATP-binding protein [K10004; EC 7.4.2.1]
QA639_06975: ABC transporter permease subunit [K10002]
QA639_06970: amino acid ABC transporter permease [K10003]
QA639_00105: transporter substrate-binding domain-containing protein [K10001]
QA639_06965: amino acid ABC transporter substrate-binding protein [K10001]
QA639_23675: amino acid ABC transporter substrate-binding protein [K10001]
QA639_29795: Crp/Fnr family transcriptional regulator [K10914]
QA639_02520: Crp/Fnr family transcriptional regulator [K10914]
QA639_08630: cyclic nucleotide-binding domain-containing protein [K10914]
QA639_29375: Crp/Fnr family transcriptional regulator [K10914]
glsA (QA639_18720): glutaminase A [K01425; EC 3.5.1.2]
glsA (QA639_26000): glutaminase A [K01425; EC 3.5.1.2]
QA639_40565: ATP-binding protein [K15011; EC 2.7.13.3]
QA639_41365: ActS/PrrB/RegB family redox-sensitive histidine kinase [K15011; EC 2.7.13.3]
QA639_40570: response regulator transcription factor [K15012]
QA639_41370: ActR/PrrA/RegA family redox response regulator transcription factor [K15012]
petA (QA639_11225): ubiquinol-cytochrome c reductase iron-sulfur subunit [K00411; EC 7.1.1.8]
QA639_11230: cytochrome c1 [K00410]
QA639_34570: cytochrome c family protein [K08738]
QA639_38675: cytochrome c family protein [K08738]
QA639_40525: c-type cytochrome [K08738]
QA639_02915: c-type cytochrome [K08738]
QA639_07190: cytochrome c family protein [K08738]
QA639_07505: c-type cytochrome [K08738]
QA639_17605: c-type cytochrome [K08738]
ccoN (QA639_33160): cytochrome-c oxidase, cbb3-type subunit I [K00404; EC 7.1.1.9]
ccoN (QA639_37150): cytochrome-c oxidase, cbb3-type subunit I [K00404; EC 7.1.1.9]
ccoO (QA639_33155): cytochrome-c oxidase, cbb3-type subunit II [K00405]
ccoO (QA639_37145): cytochrome-c oxidase, cbb3-type subunit II [K00405]
QA639_33150: cbb3-type cytochrome c oxidase subunit 3 [K00407]
QA639_37140: cbb3-type cytochrome c oxidase subunit 3 [K00407]
ccoP (QA639_33145): cytochrome-c oxidase, cbb3-type subunit III [K00406]
ccoP (QA639_37135): cytochrome-c oxidase, cbb3-type subunit III [K00406]
QA639_03430: cytochrome ubiquinol oxidase subunit I [K00425; EC 7.1.1.7]
cydB (QA639_03425): cytochrome d ubiquinol oxidase subunit II [K00426; EC 7.1.1.7]
QA639_15740: TolC family outer membrane protein [K12340]
QA639_23200: TolC family outer membrane protein [K12340]
QA639_41690: polysaccharide export protein [K01991]
QA639_02815: polysaccharide biosynthesis/export family protein [K01991]
QA639_10010: polysaccharide export protein [K01991]
QA639_16105: polysaccharide export protein [K01991]
QA639_24440: polysaccharide export protein [K01991]
QA639_22885: low molecular weight phosphatase family protein [K25307; EC 3.1.3.48]
QA639_24435: exopolysaccharide transport family protein [K16692; EC 2.7.10.3]
wecB (QA639_10085): UDP-N-acetylglucosamine 2-epimerase (non-hydrolyzing) [K01791; EC 5.1.3.14]
QA639_34305: pectinesterase family protein [K01051; EC 3.1.1.11]
QA639_07095: cellulase family glycosylhydrolase [K01179; EC 3.2.1.4]
QA639_08310: cellulase family glycosylhydrolase [K01179; EC 3.2.1.4]

Compounds on the reference map, across all species:
Oxygen; Orthophosphate; L-Glutamate; D-Glucose; Manganese; Oxaloacetate; Zinc cation; Succinate; L-Aspartate; L-Glutamine; Copper; Nitrite; D-Glucose 6-phosphate; Fumarate; (S)-Malate; Citrate; Acetoacetate; CO; Potassium cation; Nitrate; Hydrogen; Nickel; Magnesium cation; Ubiquinone; Nitric oxide; L-Noradrenaline; Nitrogen; L-Adrenaline; Menaquinone; L-Fucose; Trimethylamine N-oxide; Bacitracin; Tetrathionate; (3R)-3-Hydroxydodecanoyl-[acyl-carrier protein]; 2-Demethylmenaquinone; Fe-enterobactin; Vancomycin; Lead; Polymyxin B; N-(3-(S)-Hydroxybutyryl)homoserine lactone; 3-Hydroxy-palmitic acid methyl ester; Ramoplanin A2; Colistin sulfate; Fe3+; AI-2; 3',5'-Cyclic diGMP; CAI-1; 12-Methyltetradecanoic acid; cis-11-Methyl-2-dodecenoic acid; AIP-1; CSP; AIP-2; AIP-3; AIP-4; AgrD1 peptide

Name of this pathway: Two-component system - Bradyrhizobium pachyrhizi
KEGG pathway bpah02020
Class: Environmental Information Processing > Signal transduction

Two-component signal transduction systems enable bacteria to sense, respond, and adapt to changes in their environment or in their intracellular state. Each two-component system consists of a sensor protein-histidine kinase (HK) and a response regulator (RR). In the prototypical two-component pathway, the sensor HK phosphorylates its own conserved His residue in response to a signal(s) in the environment. Subsequently, the phosphoryl group of HK is transferred onto a specific Asp residue on the RR. The activated RR can then effect changes in cellular physiology, often by regulating gene expression. Two-component pathways thus often enable cells to sense and respond to stimuli by inducing changes in transcription.

Related pathways:
Oxidative phosphorylation; Peptidoglycan biosynthesis; Nitrogen metabolism; Bacterial chemotaxis; Flagellar assembly; Bacterial secretion system
